Coenzyme A biosynthesis in Volucribacter psittacicida

Class: Cofactor biosynthesis. Proteins placed by automatic annotation (unreviewed entries).

Sub-pathway: CoA from (R)-pantothenate
Step 1 of 5: pantothenate kinase (EC 2.7.1.33). Genes: coaA (EV694_1997, A0A4R1FIZ3)
  (R)-pantothenate + ATP = (R)-4'-phosphopantothenate + ADP + H(+) [RHEA:16373]
Step 3 of 5: phosphopantothenoylcysteine decarboxylase (EC 4.1.1.36); phosphopantothenate--cysteine ligase (CTP) (EC 6.3.2.5). Genes: coaBC (EV694_0759, A0A4R1FX86)
  N-[(R)-4-phosphopantothenoyl]-L-cysteine + H(+) = (R)-4'-phosphopantetheine + CO2 [RHEA:16793]
  (R)-4'-phosphopantothenate + L-cysteine + CTP = N-[(R)-4-phosphopantothenoyl]-L-cysteine + CMP + diphosphate + H(+) [RHEA:19397]
Step 4 of 5: pantetheine-phosphate adenylyltransferase (EC 2.7.7.3). Genes: coaD (EV694_1038, A0A4V2PBT3)
  (R)-4'-phosphopantetheine + ATP + H(+) = 3'-dephospho-CoA + diphosphate [RHEA:19801]
Step 5 of 5: dephospho-CoA kinase (EC 2.7.1.24). Genes: coaE (EV694_0699, A0A4R1FX48)
  3'-dephospho-CoA + ATP = ADP + CoA + H(+) [RHEA:18245]
